L-proline degradation into L-glutamate in Salarias fasciatus

Class: Amino-acid degradation. Proteins placed by automatic annotation (unreviewed entries).

Sub-pathway: L-glutamate from L-proline
Step 2 of 2: L-glutamate gamma-semialdehyde dehydrogenase (EC 1.2.1.88). Genes: aldh4a1 (A0A672GNN4)
  L-glutamate 5-semialdehyde + NAD(+) + H2O = L-glutamate + NADH + 2 H(+) [RHEA:30235]
